# Protein homeostasis > ubiquitin-proteasome system > ubiquitin-fold protein conjugation > Cullin-based ubiquitylation complexes > SKP1-CUL1-FBX (SCF) E3 ubiquitin ligase complexes > F-BOX substrate adaptor activities

Organism: Trochodendron aralioides
Source: MapMan bin assignment (PLAZA 5.0)

Protein homeostasis > ubiquitin-proteasome system > ubiquitin-fold protein conjugation > Cullin-based ubiquitylation complexes > SKP1-CUL1-FBX (SCF) E3 ubiquitin ligase complexes > F-BOX substrate adaptor activities > substrate adaptor (UFO) (1):
- TAR629G1278

Protein homeostasis > ubiquitin-proteasome system > ubiquitin-fold protein conjugation > Cullin-based ubiquitylation complexes > SKP1-CUL1-FBX (SCF) E3 ubiquitin ligase complexes > F-BOX substrate adaptor activities > substrate adaptor (EDL) (5):
- TAR371G0698
- TAR365G0626
- TAR629G0704
- TAR362G0402
- TAR365G1109

Protein homeostasis > ubiquitin-proteasome system > ubiquitin-fold protein conjugation > Cullin-based ubiquitylation complexes > SKP1-CUL1-FBX (SCF) E3 ubiquitin ligase complexes > F-BOX substrate adaptor activities > substrate adaptor (FBX) (93):
- TAR636G3621
- TAR381G0023
- TAR627G1140
- TAR626G1315
- TAR625G1176
- TAR628G1621
- TAR381G0845
- TAR633G2255
- TAR628G1366
- TAR626G0319
- TAR622G0641
- TAR376G1185
- TAR625G0931
- TAR629G1530
- TAR622G0792
- TAR624G0295
- TAR622G0196
- TAR365G1116
- TAR376G0028
- TAR627G0364
- TAR374G0203
- TAR628G0994
- TAR381G0898
- TAR629G2947
- TAR371G0292
- TAR633G0766
- TAR628G1131
- TAR625G1257
- TAR624G0631
- TAR622G1324
- TAR374G1264
- TAR625G1219
- TAR383G0168
- TAR626G0808
- TAR629G3354
- TAR381G0796
- TAR624G0469
- TAR624G0062
- TAR628G1112
- TAR626G1746
- TAR626G0901
- TAR371G0093
- TAR365G1056
- TAR633G0845
- TAR376G0200
- TAR636G3656
- TAR362G1267
- TAR381G1225
- TAR625G0754
- TAR625G0093
- TAR629G3351
- TAR629G2049
- TAR369G0060
- TAR629G2565
- TAR628G0932
- TAR633G2222
- TAR628G1557
- TAR636G2329
- TAR629G1966
- TAR624G0326
- TAR376G1075
- TAR628G1654
- TAR369G0746
- TAR381G1454
- TAR383G0402
- TAR623G0157
- TAR628G0325
- TAR376G0320
- TAR369G0753
- TAR376G0516
- TAR381G1399
- TAR369G0559
- TAR627G0263
- TAR371G0430
- TAR626G0318
- TAR383G0567
- TAR624G0325
- TAR376G0082
- TAR362G1081
- TAR381G1473
- TAR629G1201
- TAR376G0134
- TAR626G1935
- TAR625G0452
- TAR381G1155
- TAR629G2486
- TAR624G0498
- TAR636G2415
- TAR627G0357
- TAR625G0326
- TAR636G1022
- TAR636G2727
- TAR636G2857

Protein homeostasis > ubiquitin-proteasome system > ubiquitin-fold protein conjugation > Cullin-based ubiquitylation complexes > SKP1-CUL1-FBX (SCF) E3 ubiquitin ligase complexes > F-BOX substrate adaptor activities > substrate adaptor (RAE-like) (3):
- TAR636G0372
- TAR623G1068
- TAR369G0073

Identifier: 19.2.2.8.1.4
Parent bin: Protein homeostasis > ubiquitin-proteasome system > ubiquitin-fold protein conjugation > Cullin-based ubiquitylation complexes > SKP1-CUL1-FBX (SCF) E3 ubiquitin ligase complexes
Child terms with annotated genes: Protein homeostasis > ubiquitin-proteasome system > ubiquitin-fold protein conjugation > Cullin-based ubiquitylation complexes > SKP1-CUL1-FBX (SCF) E3 ubiquitin ligase complexes > F-BOX substrate adaptor activities > substrate adaptor (UFO) (1); Protein homeostasis > ubiquitin-proteasome system > ubiquitin-fold protein conjugation > Cullin-based ubiquitylation complexes > SKP1-CUL1-FBX (SCF) E3 ubiquitin ligase complexes > F-BOX substrate adaptor activities > substrate adaptor (EDL) (5); Protein homeostasis > ubiquitin-proteasome system > ubiquitin-fold protein conjugation > Cullin-based ubiquitylation complexes > SKP1-CUL1-FBX (SCF) E3 ubiquitin ligase complexes > F-BOX substrate adaptor activities > substrate adaptor (FBX) (93); Protein homeostasis > ubiquitin-proteasome system > ubiquitin-fold protein conjugation > Cullin-based ubiquitylation complexes > SKP1-CUL1-FBX (SCF) E3 ubiquitin ligase complexes > F-BOX substrate adaptor activities > substrate adaptor (RAE-like) (3)
